One subsystem of EMBL GEMs Mycobacterium vaccae 95051, a genome-scale metabolic model of Mycobacterium vaccae 95051: 3 reactions and 14 genes.
The model file names no subsystems; reactions are grouped by the subsystem or pathway that their identifiers have in BiGG, VMH, KEGG or MetaCyc, so a group may be only a fragment of its pathway.

reaction | equation | compartment | EC | gene rule | PMID
Acetyl-CoA synthase (propionate) | ATP + CoA + Propionate (n-C3:0) -> AMP + Propanoyl-CoA + Diphosphate | cytosol | 6.2.1.17 | WP_003928900.1 or WP_003929316.1 or WP_003929927.1 or WP_003931727.1 | -
Propionyl-CoA carboxylase | ATP + Bicarbonate + Propanoyl-CoA -> ADP + H+ + (S)-Methylmalonyl-CoA + Phosphate | cytosol | 6.4.1.3 | WP_003928783.1 or (WP_003928320.1 and WP_003930121.1) or (WP_003928321.1 and WP_060941662.1) or (WP_003929140.1 and WP_003931282.1) or (WP_003929364.1 and WP_060941560.1) or (WP_003930121.1 and WP_060941560.1) | -
(S)-Methylmalonate semialdehyde:NAD+ oxidoreductase (CoA-propanoylating) | CoA + NAD+ + (S)-Methylmalonate semialdehyde -> CO2 + NADH + Propanoyl-CoA | cytosol | 1.2.1.27 | WP_003929080.1 | -

Subsystem: Propanoate metabolism